Peptidoglycan biosynthesis in Corynebacterium pseudogenitalium ATCC 33035

Class: Cell wall biogenesis. Proteins placed by automatic annotation (unreviewed entries).

Member: D-alanine--D-alanine ligase (EC 6.3.2.4). Genes: ddl (HMPREF0305_11291, E2S439)
  2 D-alanine + ATP = D-alanyl-D-alanine + ADP + phosphate + H(+) [RHEA:11224]
Member: UDP-N-acetylmuramate dehydrogenase (EC 1.3.1.98). Genes: murB (HMPREF0305_11752, E2S5L1)
  UDP-N-acetyl-alpha-D-muramate + NADP(+) = UDP-N-acetyl-3-O-(1-carboxyvinyl)-alpha-D-glucosamine + NADPH + H(+) [RHEA:12248]
Member: glutamate racemase (EC 5.1.1.3). Genes: murI (HMPREF0305_11969, E2S617)
  L-glutamate = D-glutamate [RHEA:12813]
Member: UDP-N-acetylmuramoyl-L-alanine--D-glutamate ligase (EC 6.3.2.9). Genes: murD (HMPREF0305_12286, E2S6Y4)
  UDP-N-acetyl-alpha-D-muramoyl-L-alanine + D-glutamate + ATP = UDP-N-acetyl-alpha-D-muramoyl-L-alanyl-D-glutamate + ADP + phosphate + H(+) [RHEA:16429]
Member: UDP-N-acetylglucosamine 1-carboxyvinyltransferase (EC 2.5.1.7). Genes: murA (HMPREF0305_11002, E2S3A0)
  phosphoenolpyruvate + UDP-N-acetyl-alpha-D-glucosamine = UDP-N-acetyl-3-O-(1-carboxyvinyl)-alpha-D-glucosamine + phosphate [RHEA:18681]
Member: UDP-N-acetylmuramate--L-alanine ligase (EC 6.3.2.8). Genes: murC (HMPREF0305_12289, E2S6Y7)
  UDP-N-acetyl-alpha-D-muramate + L-alanine + ATP = UDP-N-acetyl-alpha-D-muramoyl-L-alanine + ADP + phosphate + H(+) [RHEA:23372]
Member: UDP-N-acetylmuramoyl-L-alanyl-D-glutamate--2,6-diaminopimelate ligase (EC 6.3.2.13). Genes: murE (HMPREF0305_12283, E2S6Y1)
  UDP-N-acetyl-alpha-D-muramoyl-L-alanyl-D-glutamate + meso-2,6-diaminopimelate + ATP = UDP-N-acetyl-alpha-D-muramoyl-L-alanyl-gamma-D-glutamyl-meso-2,6-diaminopimelate + ADP + phosphate + H(+) [RHEA:23676]
Member: peptidoglycan glycosyltransferase (EC 2.4.99.28). Genes: HMPREF0305_12287 (E2S6Y5)
  [GlcNAc-(1->4)-Mur2Ac(oyl-L-Ala-gamma-D-Glu-L-Lys-D-Ala-D-Ala)](n)-di-trans,octa-cis-undecaprenyl diphosphate + beta-D-GlcNAc-(1->4)-Mur2Ac(oyl-L-Ala-gamma-D-Glu-L-Lys-D-Ala-D-Ala)-di-trans,octa-cis-undecaprenyl diphosphate = [GlcNAc-(1->4)-Mur2Ac(oyl-L-Ala-gamma-D-Glu-L-Lys-D-Ala-D-Ala)](n+1)-di-trans,octa-cis-undecaprenyl diphosphate + di-trans,octa-cis-undecaprenyl diphosphate + H(+) [RHEA:23708]
Member: UDP-N-acetylmuramoyl-tripeptide--D-alanyl-D-alanine ligase (EC 6.3.2.10). Genes: murF (HMPREF0305_12284, E2S6Y2)
  D-alanyl-D-alanine + UDP-N-acetyl-alpha-D-muramoyl-L-alanyl-gamma-D-glutamyl-meso-2,6-diaminopimelate + ATP = UDP-N-acetyl-alpha-D-muramoyl-L-alanyl-gamma-D-glutamyl-meso-2,6-diaminopimeloyl-D-alanyl-D-alanine + ADP + phosphate + H(+) [RHEA:28374]
Member: phospho-N-acetylmuramoyl-pentapeptide-transferase (EC 2.7.8.13). Genes: mraY (HMPREF0305_12285, E2S6Y3)
  UDP-N-acetyl-alpha-D-muramoyl-L-alanyl-gamma-D-glutamyl-meso-2,6-diaminopimeloyl-D-alanyl-D-alanine + di-trans,octa-cis-undecaprenyl phosphate = di-trans,octa-cis-undecaprenyl diphospho-N-acetyl-alpha-D-muramoyl-L-alanyl-D-glutamyl-meso-2,6-diaminopimeloyl-D-alanyl-D-alanine + UMP [RHEA:28386]
Member: undecaprenyldiphospho-muramoylpentapeptide beta-N-acetylglucosaminyltransferase (EC 2.4.1.227). Genes: murG (HMPREF0305_12288, E2S6Y6)
  di-trans,octa-cis-undecaprenyl diphospho-N-acetyl-alpha-D-muramoyl-L-alanyl-D-glutamyl-meso-2,6-diaminopimeloyl-D-alanyl-D-alanine + UDP-N-acetyl-alpha-D-glucosamine = di-trans,octa-cis-undecaprenyl diphospho-[N-acetyl-alpha-D-glucosaminyl-(1->4)]-N-acetyl-alpha-D-muramoyl-L-alanyl-D-glutamyl-meso-2,6-diaminopimeloyl-D-alanyl-D-alanine + UDP + H(+) [RHEA:31227]
Member: lipid II isoglutaminyl synthase (glutamine-hydrolyzing) (EC 6.3.5.13); glutaminase (EC 3.5.1.2). Genes: gatD (HMPREF0305_11849, E2S5V8)
  beta-D-GlcNAc-(1->4)-Mur2Ac(oyl-L-Ala-gamma-D-Glu-L-Lys-D-Ala-D-Ala)-di-trans,octa-cis-undecaprenyl diphosphate + L-glutamine + ATP + H2O = beta-D-GlcNAc-(1->4)-Mur2Ac(oyl-L-Ala-D-isoglutaminyl-L-Lys-D-Ala-D-Ala)-di-trans,octa-cis-undecaprenyl diphosphate + L-glutamate + ADP + phosphate + H(+) [RHEA:57928]
  L-glutamine + H2O = L-glutamate + NH4(+) [RHEA:15889]
Member: lipid II isoglutaminyl synthase (glutamine-hydrolyzing) (EC 6.3.5.13). Genes: murT (HMPREF0305_11848, E2S5V7)
  beta-D-GlcNAc-(1->4)-Mur2Ac(oyl-L-Ala-gamma-D-Glu-L-Lys-D-Ala-D-Ala)-di-trans,octa-cis-undecaprenyl diphosphate + L-glutamine + ATP + H2O = beta-D-GlcNAc-(1->4)-Mur2Ac(oyl-L-Ala-D-isoglutaminyl-L-Lys-D-Ala-D-Ala)-di-trans,octa-cis-undecaprenyl diphosphate + L-glutamate + ADP + phosphate + H(+) [RHEA:57928]
  beta-D-GlcNAc-(1->4)-Mur2Ac(oyl-L-Ala-gamma-D-Glu-L-Lys-D-Ala-D-Ala)-di-trans,octa-cis-undecaprenyl diphosphate + ATP = beta-D-GlcNAc-(1->4)-Mur2Ac(oyl-L-Ala-gamma-D-O-P-Glu-L-Lys-D-Ala-D-Ala)-di-trans,octa-cis-undecaprenyl diphosphate + ADP [RHEA:59488]
  beta-D-GlcNAc-(1->4)-Mur2Ac(oyl-L-Ala-gamma-D-O-P-Glu-L-Lys-D-Ala-D-Ala)-di-trans,octa-cis-undecaprenyl diphosphate + NH4(+) = beta-D-GlcNAc-(1->4)-Mur2Ac(oyl-L-Ala-D-isoglutaminyl-L-Lys-D-Ala-D-Ala)-di-trans,octa-cis-undecaprenyl diphosphate + phosphate + H(+) [RHEA:57932]
Other members. Genes: HMPREF0305_10804 (E2S2T1), HMPREF0305_11993 (E2S641)
